7-cyano-7-deazaguanine biosynthesis in Candidatus Venteria ishoeyi

Class: Purine metabolism. Proteins placed by automatic annotation (unreviewed entries).

Member: 6-carboxytetrahydropterin synthase (EC 4.1.2.50). Genes: queD_2 (MBHS_00147, A0A1H6F9K8)
  7,8-dihydroneopterin 3'-triphosphate + H2O = 6-carboxy-5,6,7,8-tetrahydropterin + triphosphate + acetaldehyde + 2 H(+) [RHEA:27966]
Member: 7-carboxy-7-deazaguanine synthase (EC 4.3.99.3). Genes: queE_3 (MBHS_00148, A0A1H6FCP1)
  6-carboxy-5,6,7,8-tetrahydropterin + H(+) = 7-carboxy-7-carbaguanine + NH4(+) [RHEA:27974]
Member: 7-cyano-7-deazaguanine synthase (EC 6.3.4.20). Genes: queC (MBHS_04478, A0A1H6FHF5)
  7-carboxy-7-carbaguanine + NH4(+) + 2 ATP = 7-cyano-7-carbaguanine + 2 AMP + 2 diphosphate + 2 H(+) [RHEA:27982]
